A KEGG organism pathway
Organism: Solwaraspora sp. WMMA2056
The steps and any description are KEGG's general ones. This genome's genes are matched to them by orthology.
Only part of this genome's gene assignments is listed here.

## Reactions
L-Glutamate => L-Glutamyl-tRNA(Glu). tRNA(Glu) + L-Glutamate + ATP <=> L-Glutamyl-tRNA(Glu) + Diphosphate + AMP (R05578, EC 6.1.1.17). Catalysed by glutamyl-tRNA synthetase: gltX (O7608_14435).

This pathway is Porphyrin metabolism - Solwaraspora sp. WMMA2056.
KEGG pathway solw00860
Class: Metabolism > Metabolism of cofactors and vitamins

Porphyrins are a group of chemical compounds with the backbone ring structure consisting of four linked pyrrole units. Metal complexes of porphyrins, as well as those of corrinoids with the one-carbon shorter ring structure, play important biological roles. They include iron-containing heme, magnesium-containing chlorophyll, nickel-containing coenzyme F430 and cobalt-containing cobamide (such as vitamin B12 coenzyme) as shown in this map.
